L-arginine degradation via ADI pathway in Anaerococcus prevotii ACS-065-V-Col13

Class: Amino-acid degradation. Proteins placed by automatic annotation (unreviewed entries).

Sub-pathway: carbamoyl phosphate from L-arginine
Step 1 of 2: arginine deiminase (EC 3.5.3.6). Genes: arcA (HMPREF9290_0827, F0GVJ4)
  L-arginine + H2O = L-citrulline + NH4(+) [RHEA:19597]
